Pathway: Porphyrin metabolism - Clostridium manihotivorum
KEGG pathway cmah00860
Organism: Clostridium manihotivorum (Prokaryotes > Bacteria > Clostridia > Clostridium)
Genes are placed on KEGG's reference pathway by orthology. The organism may not use every step.
Class: Metabolism > Metabolism of cofactors and vitamins

Porphyrins are a group of chemical compounds with the backbone ring structure consisting of four linked pyrrole units. Metal complexes of porphyrins, as well as those of corrinoids with the one-carbon shorter ring structure, play important biological roles. They include iron-containing heme, magnesium-containing chlorophyll, nickel-containing coenzyme F430 and cobalt-containing cobamide (such as vitamin B12 coenzyme) as shown in this map.

## Cobalamin biosynthesis, anaerobic, uroporphyrinogen III => sirohydrochlorin => cobyrinate a,c-diamide (module M00924, complete in this genome)
(1) Uroporphyrinogen III => Precorrin 2. 2 S-Adenosyl-L-methionine + Uroporphyrinogen III <=> 2 S-Adenosyl-L-homocysteine + Precorrin 2 (R03194, EC 2.1.1.107). Catalysed by uroporphyrinogen III methyltransferase / synthase: cobA (C1I91_22340).
(2) Precorrin 2 => Sirohydrochlorin. Precorrin 2 + NAD+ <=> Sirohydrochlorin + NADH + H+ (R03947, EC 1.3.1.76). Catalysed by precorrin-2 dehydrogenase: C1I91_22350.
(3) Sirohydrochlorin => Cobalt-sirohydrochlorin. Sirohydrochlorin + Cobalt ion <=> Cobalt-sirohydrochlorin + 2 H+ (R05807, EC 4.99.1.3). Catalysed by sirohydrochlorin cobaltochelatase: C1I91_04620, C1I91_22325.
(4) Cobalt-sirohydrochlorin => Cobalt-factor III. Cobalt-sirohydrochlorin + S-Adenosyl-L-methionine <=> Cobalt-factor III + S-Adenosyl-L-homocysteine (R05808, EC 2.1.1.151). Catalysed by precorrin-2/cobalt-factor-2 C20-methyltransferase: C1I91_04655.
(5) Cobalt-factor III => Cobalt-precorrin 4. S-Adenosyl-L-methionine + Cobalt-factor III + Reduced acceptor <=> S-Adenosyl-L-homocysteine + Cobalt-precorrin 4 + Acceptor (R11580, EC 2.1.1.272). Catalysed by precorrin-3B C17-methyltransferase / cobalt-factor III methyltransferase: cobJ (C1I91_04670).
(6) Cobalt-precorrin 4 => Cobalt-precorrin 5A. Cobalt-precorrin 4 + S-Adenosyl-L-methionine <=> Cobalt-precorrin 5A + S-Adenosyl-L-homocysteine (R05810, EC 2.1.1.271). Catalysed by precorrin-4/cobalt-precorrin-4 C11-methyltransferase: cobM (C1I91_04660).
(7) Cobalt-precorrin 5A => Cobalt-precorrin 5B. Cobalt-precorrin 5A + H2O <=> Cobalt-precorrin 5B + Acetaldehyde (R07772, EC 3.7.1.12). Catalysed by cobalt-precorrin 5A hydrolase: C1I91_04665.
(8) Cobalt-precorrin 5B => Cobalt-precorrin 6. Cobalt-precorrin 5B + S-Adenosyl-L-methionine <=> Cobalt-precorrin 6 + S-Adenosyl-L-homocysteine (R07773, EC 2.1.1.195). Catalysed by cobalt-precorrin-5B (C1)-methyltransferase: cbiD (C1I91_04640).
(9) Cobalt-precorrin 6 => Cobalt-dihydro-precorrin 6. Cobalt-precorrin 6 + NADH + H+ <=> Cobalt-dihydro-precorrin 6 + NAD+ (R05812, EC 1.3.1.106). Catalysed by precorrin-6A/cobalt-precorrin-6A reductase: C1I91_04675.
(10) Cobalt-dihydro-precorrin 6 => Cobalt-precorrin 7. Cobalt-dihydro-precorrin 6 + S-Adenosyl-L-methionine <=> Cobalt-precorrin 7 + S-Adenosyl-L-homocysteine + CO2 (R07774, EC 2.1.1.196). Catalysed by cobalt-precorrin-6B (C15)-methyltransferase: cbiT (C1I91_04650).
(11) Cobalt-precorrin 7 => Cobalt-precorrin 8. Cobalt-precorrin 7 + S-Adenosyl-L-methionine <=> Cobalt-precorrin 8 + S-Adenosyl-L-homocysteine (R07775, EC 2.1.1.289). Catalysed by cobalt-precorrin-7 (C5)-methyltransferase: cbiE (C1I91_04645).
(12) Cobalt-precorrin 8 <=> Cobyrinate (R05814, EC 5.4.99.60). Catalysed by precorrin-8X/cobalt-precorrin-8 methylmutase: cbiC (C1I91_04635).
(13) Cobyrinate => Cob(II)yrinate a,c diamide. Cobyrinate + 2 L-Glutamine + 2 ATP + 2 H2O <=> Cob(II)yrinate a,c diamide + 2 L-Glutamate + 2 ADP + 2 Orthophosphate (R05815, EC 6.3.5.11). Catalysed by cobyrinic acid a,c-diamide synthase: C1I91_04630.

## Cobalamin biosynthesis, cobyrinate a,c-diamide => cobalamin (module M00122, partly present)
(1) Cob(II)yrinate a,c diamide => Adenosyl cobyrinate a,c diamide. 2 ATP + 2 Cob(II)yrinate a,c diamide + [Reduced NADPH---hemoprotein reductase] <=> 2 Triphosphate + 2 Adenosyl cobyrinate a,c diamide + [Oxidized NADPH---hemoprotein reductase] (R12184, EC 2.5.1.17). Catalysed by cob(I)alamin adenosyltransferase: cobO (C1I91_10015).
(2) Adenosyl cobyrinate a,c diamide => Adenosyl cobyrinate hexaamide. Adenosyl cobyrinate a,c diamide + 4 L-Glutamine + 4 ATP + 4 H2O <=> Adenosyl cobyrinate hexaamide + 4 L-Glutamate + 4 Orthophosphate + 4 ADP (R05225, EC 6.3.5.10). Catalysed by adenosylcobyric acid synthase: C1I91_04625.
(3) Adenosyl cobyrinate hexaamide => Adenosyl cobinamide. ATP + Adenosyl cobyrinate hexaamide + (R)-1-Aminopropan-2-ol <=> ADP + Orthophosphate + Adenosyl cobinamide (R07302, EC 6.3.1.10). Catalysed by adenosylcobinamide-phosphate synthase: cobD (C1I91_09340).
(4) Adenosyl cobinamide => Adenosyl cobinamide phosphate. Adenosyl cobinamide + ATP <=> Adenosyl cobinamide phosphate + ADP (R05221, EC 2.7.1.156). Catalysed by adenosylcobinamide kinase / adenosylcobinamide-phosphate guanylyltransferase: C1I91_26140. Alternatively: Adenosyl cobinamide + GTP <=> Adenosyl cobinamide phosphate + GDP (R06558, EC 2.7.1.156). Catalysed by adenosylcobinamide kinase / adenosylcobinamide-phosphate guanylyltransferase: C1I91_26140.
Alternative to steps 3-4: Adenosyl cobyrinate hexaamide => Adenosyl cobinamide phosphate. Adenosyl cobyrinate hexaamide + D-1-Aminopropan-2-ol O-phosphate + ATP <=> Adenosyl cobinamide phosphate + ADP + Orthophosphate (R06529, EC 6.3.1.10). Catalysed by adenosylcobinamide-phosphate synthase: cobD.
(5) Adenosyl cobinamide phosphate => Adenosine-GDP-cobinamide. Adenosyl cobinamide phosphate + GTP <=> Adenosine-GDP-cobinamide + Diphosphate (R05222, EC 2.7.7.62). Catalysed by adenosylcobinamide kinase / adenosylcobinamide-phosphate guanylyltransferase: C1I91_26140.
(6) New starting compound: Dimethylbenzimidazole => N1-(5-Phospho-alpha-D-ribosyl)-5,6-dimethylbenzimidazole. Nicotinate D-ribonucleotide + Dimethylbenzimidazole <=> Nicotinate + N1-(5-Phospho-alpha-D-ribosyl)-5,6-dimethylbenzimidazole + H+ (R04148, EC 2.4.2.21). Catalysed by nicotinate-nucleotide--dimethylbenzimidazole phosphoribosyltransferase: cobT (C1I91_26145).
(7) N1-(5-Phospho-alpha-D-ribosyl)-5,6-dimethylbenzimidazole => alpha-Ribazole. Reaction R04594. No gene is listed for this step.
(8) Adenosine-GDP-cobinamide + alpha-Ribazole => Cobamide coenzyme. Cobamide coenzyme + GMP <=> Adenosine-GDP-cobinamide + alpha-Ribazole (R05223, EC 2.7.8.26). Catalysed by adenosylcobinamide-GDP ribazoletransferase: cobS (C1I91_26135).

## Siroheme biosynthesis, glutamyl-tRNA => siroheme (module M00846, partly present)
(1) L-Glutamyl-tRNA(Glu) => (S)-4-Amino-5-oxopentanoate. L-Glutamyl-tRNA(Glu) + NADPH + H+ <=> (S)-4-Amino-5-oxopentanoate + tRNA(Glu) + NADP+ (R04109, EC 1.2.1.70). Catalysed by glutamyl-tRNA reductase: C1I91_22355.
(2) (S)-4-Amino-5-oxopentanoate => 5-Aminolevulinate. 5-Aminolevulinate <=> (S)-4-Amino-5-oxopentanoate (R02272, EC 5.4.3.8). Catalysed by glutamate-1-semialdehyde 2,1-aminomutase: hemL (C1I91_22330).
(3) 5-Aminolevulinate => Porphobilinogen. 2 5-Aminolevulinate <=> Porphobilinogen + 2 H2O (R00036, EC 4.2.1.24). Catalysed by porphobilinogen synthase: C1I91_22335.
(4) Porphobilinogen => Hydroxymethylbilane. 4 Porphobilinogen + H2O <=> Hydroxymethylbilane + 4 Ammonia (R00084, EC 2.5.1.61). Catalysed by hydroxymethylbilane synthase: C1I91_22345.
(5) Hydroxymethylbilane => Uroporphyrinogen III. Hydroxymethylbilane <=> Uroporphyrinogen III + H2O (R03165, EC 4.2.1.75). Catalysed by uroporphyrinogen III methyltransferase / synthase: cobA.
(6) Uroporphyrinogen III => Precorrin 2. Reaction R03194 (cobA), as in step 1 of module M00924.
(7) Precorrin 2 => Sirohydrochlorin. Reaction R03947 (C1I91_22350), as in step 2 of module M00924.
(8) Sirohydrochlorin => Siroheme. Reaction R02864. No gene is listed for this step.

## Cobalamin biosynthesis, aerobic, uroporphyrinogen III => precorrin 2 => cobyrinate a,c-diamide (module M00925, partly present)
(1) Uroporphyrinogen III => Precorrin 2. Reaction R03194 (cobA), as in step 1 of module M00924.
(2) Precorrin 2 => Precorrin 3A. S-Adenosyl-L-methionine + Precorrin 2 <=> S-Adenosyl-L-homocysteine + Precorrin 3A + H+ (R03948, EC 2.1.1.130). Catalysed by precorrin-2/cobalt-factor-2 C20-methyltransferase: C1I91_04655.
(3) Precorrin 3A => Precorrin 3B. Reaction R05217. No gene is listed for this step.
(4) Precorrin 3B => Precorrin 4. S-Adenosyl-L-methionine + Precorrin 3B <=> S-Adenosyl-L-homocysteine + Precorrin 4 (R05180, EC 2.1.1.131). Catalysed by precorrin-3B C17-methyltransferase / cobalt-factor III methyltransferase: cobJ.
(5) Precorrin 4 => Precorrin 5. S-Adenosyl-L-methionine + Precorrin 4 <=> S-Adenosyl-L-homocysteine + Precorrin 5 (R05181, EC 2.1.1.133). Catalysed by precorrin-4/cobalt-precorrin-4 C11-methyltransferase: cobM.
(6) Precorrin 5 => Precorrin 6X. Reaction R05219. No gene is listed for this step.
(7) Precorrin 6X => Precorrin 6Y. Precorrin 6Y + NADP+ <=> Precorrin 6X + NADPH + H+ (R05150, EC 1.3.1.54). Catalysed by precorrin-6A/cobalt-precorrin-6A reductase: C1I91_04675.
(8) Precorrin 6Y => Precorrin 8X. Reaction R05149. No gene is listed for this step.
(9) Precorrin 8X <=> Hydrogenobyrinate (R05177, EC 5.4.99.61). Catalysed by precorrin-8X/cobalt-precorrin-8 methylmutase: cbiC.
(10) Hydrogenobyrinate => Hydrogenobyrinate a,c diamide. Hydrogenobyrinate + 2 L-Glutamine + 2 ATP + 2 H2O <=> Hydrogenobyrinate a,c diamide + 2 Orthophosphate + 2 L-Glutamate + 2 ADP (R05224, EC 6.3.5.9). Catalysed by cobyrinic acid a,c-diamide synthase: C1I91_04630.
(11) Hydrogenobyrinate a,c diamide => Cob(II)yrinate a,c diamide. Reaction R05227. No gene is listed for this step.

## Further reactions
L-Glutamate => L-Glutamyl-tRNA(Glu). tRNA(Glu) + L-Glutamate + ATP <=> L-Glutamyl-tRNA(Glu) + Diphosphate + AMP (R05578, EC 6.1.1.17). Catalysed by glutamyl-tRNA synthetase: C1I91_24245.
Cob(I)yrinate a,c diamide => Adenosyl cobyrinate a,c diamide. Cob(I)yrinate a,c diamide + ATP <=> Adenosyl cobyrinate a,c diamide + Triphosphate (R05220, EC 2.5.1.17). Catalysed by cob(I)alamin adenosyltransferase: cobO.
Fe2+ => Fe3+. Oxygen + 4 Fe2+ + 4 H+ <=> 4 Fe3+ + 2 H2O (R00078, EC 1.16.3.1). Catalysed by bacterioferritin: C1I91_14685, C1I91_15005.
Cob(I)alamin => Cobamide coenzyme. ATP + Cob(I)alamin <=> Triphosphate + Cobamide coenzyme (R01492, EC 2.5.1.17). Catalysed by cob(I)alamin adenosyltransferase: cobO.
L-Threonine O-3-phosphate => D-1-Aminopropan-2-ol O-phosphate. L-Threonine O-3-phosphate <=> D-1-Aminopropan-2-ol O-phosphate + CO2 (R06530, EC 4.1.1.81). Catalysed by threonine-phosphate decarboxylase: C1I91_09345.
Cobinamide => Adenosyl cobinamide. ATP + Cobinamide <=> Triphosphate + Adenosyl cobinamide (R07268, EC 2.5.1.17). Catalysed by cob(I)alamin adenosyltransferase: cobO.

## Modules complete in this genome
Cobalamin biosynthesis, anaerobic, uroporphyrinogen III => sirohydrochlorin => cobyrinate a,c-diamide (M00924)
